Organism: Secale cereale
Source: MapMan bin assignment (PLAZA 5.0)

T3-class gamma-glutamyl transpeptidase (3):
GWHGASIY009142, GWHGASIY001411, GWHGASIY013427

MapMan bin: Protein homeostasis > proteolysis > threonine-type peptidase activities
Identifier: 19.4.4
Parent bin: Protein homeostasis > proteolysis
Child terms with annotated genes: Protein homeostasis > proteolysis > threonine-type peptidase activities > T3-class gamma-glutamyl transpeptidase (GGT) (3)
